Organism: Sinocyclocheilus grahami. Proteins placed by automatic annotation (unreviewed entries).

Sub-pathway: L-kynurenine from L-tryptophan
Step 1 of 2: tryptophan 2,3-dioxygenase (EC 1.13.11.11). Genes: LOC107573507 (A0A672KLM8), tdo2b (A0A672RQX4), LOC107562824 (A0A672RVA4)
  L-tryptophan + O2 = N-formyl-L-kynurenine [RHEA:24536]

Pathway: L-tryptophan degradation via kynurenine pathway (amino-acid degradation) in Sinocyclocheilus grahami.
